POU6F1: predicted functional interactions
Reactome functional interaction network. Organism: Homo sapiens.

POU6F1 has a predicted functional interaction (classifier score) with HOXA6 (0.89), HOXC5 (0.89), HOXD12 (0.89), NFYC (0.91), POU6F2 (0.91).